# Glycosaminoglycan biosynthesis - chondroitin sulfate / dermatan sulfate - Emys orbicularis (European pond turtle)
KEGG pathway eob00532
Organism: Emys orbicularis (European pond turtle) (Eukaryotes > Animals > Reptiles > Testudines)
Projected from a reference pathway through KEGG orthologs, so not all of it need apply to this organism.
Only part of this genome's gene assignments is listed here.
Class: Metabolism > Glycan biosynthesis and metabolism

Glycosaminoglycans (GAGs) are linear polysaccharide chains consisting of repeating disaccharide units and form proteglycans by covalently attaching to their core proteins. Chondroitin sulfate (CS) is a glycosaminoglycan with the disaccharide unit of beta-D-galactosamine (GalNAc) and beta-D-glucuronic acid (GlcA), and often modified with ester-linked sulfate at certain positions. Dermatan sulfate (DS) is a modified form of CS, in which a portion of D-glucuronate residues is epimerized to L-iduronates (IdoA). CS and DS are linked to serine residues in core proteins via a linkage tetrasaccharide formed by the transfer of xylose and three more residues. The assembly process of CS is initiated by transferring GalNAc residue to the linkage tetrasaccharide. The polymerization is catalyzed by bifunctional enzymes (chondroitin synthases) possessing both beta 1,3 glucuronosyltransferase and beta 1,4 N-acetylgalactosaminyltransferase activities. Chondroitin polymerization also requires the action of the chondroitin polymerizing factor. There are various O-sulfation patterns in CS and DS, where 4-O sulfation and 6-O sulfation of GalNAc and 2-O-sulfation of the uronic acids (GlcA / IdoA) are mainly found.

## Glycosaminoglycan biosynthesis, chondroitin sulfate backbone (module M00058, complete in this genome)
Step 1: (Gal)2 (GlcA)1 (Xyl)1 (Ser)1 => (Gal)2 (GalNAc)1 (GlcA)1 (Xyl)1 (Ser)1. UDP-N-acetyl-D-galactosamine + G00157 <=> UDP + G00158 (R05929, EC 2.4.1.174). Catalysed by chondroitin sulfate N-acetylgalactosaminyltransferase 1/2: CSGALNACT1 (135879402), CSGALNACT2 (135880941).
Step 2: (Gal)2 (GalNAc)1 (GlcA)1 (Xyl)1 (Ser)1 => (Gal)2 (GalNAc)1 (GlcA)2 (Xyl)1 (Ser)1. UDP-D-glucuronate + G00158 <=> UDP + G00159 (R05931, EC 2.4.1.226). Catalysed by chondroitin polymerizing factor: CHPF (135885734); chondroitin polymerizing factor 2: CHPF2 (135873597); chondroitin sulfate synthase: CHSY3 (135880216), CHSY1 (135884924).
Step 3: (Gal)2 (GalNAc)1 (GlcA)2 (Xyl)1 (Ser)1 => (Gal)2 (GalNAc)2 (GlcA)2 (Xyl)1 (Ser)1. UDP-N-acetyl-D-galactosamine + G00159 <=> UDP + G00160 (R05932, EC 2.4.1.175). Catalysed by chondroitin polymerizing factor: CHPF; chondroitin sulfate synthase: CHSY3, CHSY1.

## Further reactions
- [Protein]-L-serine => (Xyl)1 (Ser)1. UDP-D-xylose + [Protein]-L-serine <=> UDP + G00154 (R05925, EC 2.4.2.26). Catalysed by protein xylosyltransferase: XYLT1 (135884263), XYLT2 (135888054).
- Chondroitin <=> Dermatan (R04104, EC 5.1.3.19). Catalysed by chondroitin-glucuronate 5-epimerase: DSEL (135873684), DSE (135876333).

## Other genes on the map
- CHST11 (135895284): chondroitin 4-sulfotransferase 11 [K01017; EC 2.8.2.5]
- CHST3 (135881793): chondroitin 6-sulfotransferase 3 [K01020; EC 2.8.2.17]
- UST (135876621): dermatan/chondrotin sulfate uronyl 2-O-sulfotransferase UST [K03193; EC 2.8.2.-]
- CHST12 (135884253): chondroitin 4-sulfotransferase 12 [K04742; EC 2.8.2.5]
- CHST7 (135885485): chondroitin 6-sulfotransferase 7 [K04743; EC 2.8.2.17]
- CHST13 (135880827): chondroitin 4-sulfotransferase 13 [K07779; EC 2.8.2.5]
- CHST14 (135878136): dermatan 4-sulfotransferase 1 [K08105; EC 2.8.2.35]
- CHST15 (135881848): N-acetylgalactosamine 4-sulfate 6-O-sulfotransferase [K08106; EC 2.8.2.33]

## Modules complete in this genome
- Glycosaminoglycan biosynthesis, chondroitin sulfate backbone (M00058)
